Two-component system - Mammaliicoccus sciuri
KEGG pathway sscu02020
Organism: Mammaliicoccus sciuri (Prokaryotes > Bacteria > Bacilli > Mammaliicoccus)
Derived from the reference map by orthology, which does not show that the pathway is active here.
Class: Environmental Information Processing > Signal transduction

[Interactions and regulation (reference wiring, genes placed by orthology)]
  Orthophosphate is linked to CEP64_04845 [phoR] (relation type not given).
  CEP64_04845 [phoR] activates CEP64_04840 [phoB1] by phosphorylation.
  CEP64_10265 [desK] activates CEP64_10260 [desR] by phosphorylation.
  CEP64_10260 [desR] induces expression of CEP64_10760 [FAD6].
  CEP64_03630 [vraS] activates CEP64_03635 [vraR] by phosphorylation.
  Oxygen is linked to CEP64_05875 [resE] (relation type not given).
  CEP64_05875 [resE] activates CEP64_05870 [resD] by phosphorylation.
  CEP64_05870 [resD] induces expression of CEP64_07920 [COX15].
  walK activates CEP64_12680 [vicR] by phosphorylation.
  Oxygen is linked to CEP64_02110 [nreB] (relation type not given).
  CEP64_02110 [nreB] activates CEP64_02115 [nreC] by phosphorylation.
  CEP64_02115 [nreC] induces expression of CEP64_02120 [narT], CEP64_02105 [nreA], CEP64_02110 [nreB], CEP64_02115 [nreC], CEP64_02085 [narG], narH, narJ and narI.
  CEP64_10690 [saeS] activates CEP64_10695 [saeR] by phosphorylation.
  CEP64_01625 [graS] activates CEP64_01620 [graR] by phosphorylation.
  CEP64_01620 [graR] induces expression of CEP64_06550 [mprF], dltA, dltB, CEP64_09020 [dltC] and dltD.
  CEP64_06235 [arlS] activates CEP64_06230 [arlR] by phosphorylation.
  CEP64_08580 [kinD] activates CEP64_02745 [spo0F] and CEP64_05725 [spo0A] by phosphorylation.
  (S)-Malate is linked to CEP64_13425 [yufL] (relation type not given).
  CEP64_13425 [yufL] activates CEP64_13430 [malR].
  CEP64_13430 [malR] induces expression of CEP64_04790 [ME2]/CEP64_13440 [ME2] and CEP64_13435 [maeN].
  CEP64_00830 [lytS] activates CEP64_00835 [lytT] by phosphorylation.
  CEP64_00835 [lytT] induces expression of CEP64_00840 [lrgA] and CEP64_00845 [lrgB].
  CEP64_03345 [agrD] is linked to CEP64_03340 [agrC] via AIP-1/AIP-2/AIP-3.
  CEP64_03340 [agrC] activates CEP64_03335 [agrA] by phosphorylation.
  D-Glucose 6-phosphate is linked to the complex of CEP64_13585 [hptA] + CEP64_14095 [hptS] (relation type not given).
  CEP64_14095 [hptS] activates CEP64_13595 [hptR] by phosphorylation.
  CEP64_13595 [hptR] induces expression of CEP64_13600 [uhpT].

[Genes]
  CEP64_04845: sensor histidine kinase [K07636; EC 2.7.13.3]
  CEP64_04840: DNA-binding response regulator [K07658]
  CEP64_05525: thioredoxine reductase [K02040]
  CEP64_04640: PDZ domain-containing protein [K04771; EC 3.4.21.107]
  CEP64_08590: serine protease [K04771; EC 3.4.21.107]
  CEP64_05875: HAMP domain-containing protein [K07651; EC 2.7.13.3]
  CEP64_05870: DNA-binding response regulator [K07775]
  CEP64_07920: heme A synthase [K02259; EC 1.17.99.9]
  walK (CEP64_12685): cell wall metabolism sensor histidine kinase WalK [K07652; EC 2.7.13.3]
  CEP64_12680: DNA-binding response regulator [K07668]
  CEP64_12525: chromosomal replication initiator protein DnaA [K02313]
  CEP64_10690: sensor histidine kinase [K10681; EC 2.7.13.3]
  CEP64_10695: DNA-binding response regulator [K10682]
  CEP64_01630: ABC transporter ATP-binding protein [K11631]
  CEP64_01635: ABC transporter permease [K11632]
  CEP64_01625: sensor histidine kinase [K19077; EC 2.7.13.3]
  CEP64_01620: DNA-binding response regulator [K19078]
  dltA (CEP64_09030): D-alanine--poly(phosphoribitol) ligase subunit 1 [K03367; EC 6.1.1.13]
  dltB (CEP64_09025): D-alanyl-lipoteichoic acid biosynthesis protein DltB [K03739]
  CEP64_09020: D-alanine--poly(phosphoribitol) ligase subunit 2 [K14188; EC 6.1.1.13]
  dltD (CEP64_09015): D-alanyl-lipoteichoic acid biosynthesis protein DltD [K03740]
  CEP64_06550: bifunctional lysylphosphatidylglycerol flippase/synthetase MprF [K14205; EC 2.3.2.3]
  CEP64_03505: D-alanyl-D-alanine carboxypeptidase family protein [K07260; EC 3.4.17.14]
  CEP64_06235: sensor histidine kinase [K18940; EC 2.7.13.3]
  CEP64_06230: DNA-binding response regulator [K18941]
  CEP64_08920: kinase [K06347]
  CEP64_08580: sensor histidine kinase [K13532; EC 2.7.13.3]
  CEP64_02745: response regulator [K02490]
  CEP64_05725: hypothetical protein [K07699]
  CEP64_13425: two-component system sensor histidine kinase DcuS [K11614; EC 2.7.13.3]
  CEP64_13430: response regulator [K11615]
  CEP64_04790: NAD-dependent malic enzyme [K00027; EC 1.1.1.38]
  CEP64_13440: NADP-dependent malic enzyme [K00027; EC 1.1.1.38]
  CEP64_13435: malate permease [K11616]
  CEP64_00830: sensor histidine kinase [K07704; EC 2.7.13.3]
  CEP64_00835: DNA-binding response regulator [K07705]
  CEP64_00840: murein hydrolase transporter LrgA [K05338]
  CEP64_00845: antiholin LrgB [K05339]
  CEP64_03350: accessory regulator AgrB [K07813]
  CEP64_03345: cyclic lactone autoinducer peptide [K07800]
  CEP64_03340: GHKL domain-containing protein [K07706; EC 2.7.13.3]
  CEP64_03335: DNA-binding response regulator [K07707]
  CEP64_03280: MFS transporter [K08177]
  CEP64_02085: nitrate reductase subunit alpha [K00370; EC 1.7.5.1, 1.7.99.-]
  narH (CEP64_02090): nitrate reductase subunit beta [K00371; EC 1.7.5.1, 1.7.99.-]
  narI (CEP64_02100): respiratory nitrate reductase subunit gamma [K00374; EC 1.7.5.1, 1.7.99.-]
  narJ (CEP64_02095): nitrate reductase molybdenum cofactor assembly chaperone [K00373]
  CEP64_13600: hexose-6-phosphate:phosphate antiporter [K07784]
  CEP64_10265: sensor histidine kinase [K07778; EC 2.7.13.3]
  CEP64_10260: DNA-binding response regulator [K07693]
  CEP64_10760: fatty acid desaturase [K10255; EC 1.14.19.23, 1.14.19.45]
  CEP64_03630: sensor histidine kinase [K07681; EC 2.7.13.3]
  CEP64_03635: DNA-binding response regulator [K07694]
  CEP64_03625: transporter [K11622]
  CEP64_02110: sensor histidine kinase [K07683; EC 2.7.13.3]
  CEP64_02115: DNA-binding response regulator [K07696]
  CEP64_02105: GAF domain-containing protein [K10851]
  CEP64_02120: NarK/NasA family nitrate transporter [K10850]
  glnA (CEP64_06800): type I glutamate--ammonia ligase [K01915; EC 6.3.1.2]
  CEP64_08400: acetyl-CoA C-acyltransferase [K00626; EC 2.3.1.9]
  CEP64_13565: acetyl-CoA C-acyltransferase [K00626; EC 2.3.1.9]
  CEP64_03945: TRAP transporter substrate-binding protein DctP [K11688]
  CEP64_03950: TRAP transporter small permease [K11689]
  CEP64_03955: TRAP transporter large permease [K11690]
  CEP64_13585: iron ABC transporter substrate-binding protein [K25211]
  CEP64_14095: sensor histidine kinase [K25212; EC 2.7.13.3]
  CEP64_13595: DNA-binding response regulator [K25213]
  CEP64_08075: cytochrome ubiquinol oxidase subunit I [K00425; EC 7.1.1.7]
  CEP64_08070: cytochrome D ubiquinol oxidase subunit II [K00426; EC 7.1.1.7]
  CEP64_02825: UDP-N-acetylglucosamine 2-epimerase (non-hydrolyzing) [K01791; EC 5.1.3.14]
  CEP64_08315: nucleotide sugar dehydrogenase [K02472; EC 1.1.1.336]
